Fatty acid beta-oxidation in Niallia alba

Class: Lipid metabolism. Proteins placed by automatic annotation (unreviewed entries).

Member: 3-hydroxyacyl-CoA dehydrogenase (EC 1.1.1.35). Genes: HHU08_18790 (A0A7Y0PNM4)
  a (3S)-3-hydroxyacyl-CoA + NAD(+) = a 3-oxoacyl-CoA + NADH + H(+) [RHEA:22432]
